Peptidoglycan biosynthesis in Bifidobacterium bohemicum DSM 22767

Class: Cell wall biogenesis. Proteins placed by automatic annotation (unreviewed entries).

Member: D-alanine--D-alanine ligase (EC 6.3.2.4). Genes: ddl (BBOH_0670, A0A086ZH66), ddl (BBOH_0824, A0A086ZHL7)
  2 D-alanine + ATP = D-alanyl-D-alanine + ADP + phosphate + H(+) [RHEA:11224]
Member: UDP-N-acetylmuramate dehydrogenase (EC 1.3.1.98). Genes: murB (BBOH_1571, A0A086ZE91)
  UDP-N-acetyl-alpha-D-muramate + NADP(+) = UDP-N-acetyl-3-O-(1-carboxyvinyl)-alpha-D-glucosamine + NADPH + H(+) [RHEA:12248]
Member: glutamate racemase (EC 5.1.1.3). Genes: murI (BBOH_0931, A0A086ZGK5)
  L-glutamate = D-glutamate [RHEA:12813]
Member: UDP-N-acetylmuramoyl-L-alanine--D-glutamate ligase (EC 6.3.2.9). Genes: murD (BBOH_0984, A0A086ZGF3)
  UDP-N-acetyl-alpha-D-muramoyl-L-alanine + D-glutamate + ATP = UDP-N-acetyl-alpha-D-muramoyl-L-alanyl-D-glutamate + ADP + phosphate + H(+) [RHEA:16429]
Member: UDP-N-acetylglucosamine 1-carboxyvinyltransferase (EC 2.5.1.7). Genes: murA (BBOH_0828, A0A086ZHM1)
  phosphoenolpyruvate + UDP-N-acetyl-alpha-D-glucosamine = UDP-N-acetyl-3-O-(1-carboxyvinyl)-alpha-D-glucosamine + phosphate [RHEA:18681]
Member: UDP-N-acetylmuramate--L-alanine ligase (EC 6.3.2.8). Genes: murC (BBOH_0987, A0A086ZGF0)
  UDP-N-acetyl-alpha-D-muramate + L-alanine + ATP = UDP-N-acetyl-alpha-D-muramoyl-L-alanine + ADP + phosphate + H(+) [RHEA:23372]
Member: UDP-N-acetylmuramoyl-tripeptide--D-alanyl-D-alanine ligase (EC 6.3.2.10). Genes: murF (BBOH_0982, A0A086ZGF5)
  D-alanyl-D-alanine + UDP-N-acetyl-alpha-D-muramoyl-L-alanyl-gamma-D-glutamyl-meso-2,6-diaminopimelate + ATP = UDP-N-acetyl-alpha-D-muramoyl-L-alanyl-gamma-D-glutamyl-meso-2,6-diaminopimeloyl-D-alanyl-D-alanine + ADP + phosphate + H(+) [RHEA:28374]
Member: phospho-N-acetylmuramoyl-pentapeptide-transferase (EC 2.7.8.13). Genes: mraY (BBOH_0983, A0A086ZGF4)
  UDP-N-acetyl-alpha-D-muramoyl-L-alanyl-gamma-D-glutamyl-meso-2,6-diaminopimeloyl-D-alanyl-D-alanine + di-trans,octa-cis-undecaprenyl phosphate = di-trans,octa-cis-undecaprenyl diphospho-N-acetyl-alpha-D-muramoyl-L-alanyl-D-glutamyl-meso-2,6-diaminopimeloyl-D-alanyl-D-alanine + UMP [RHEA:28386]
Member: undecaprenyldiphospho-muramoylpentapeptide beta-N-acetylglucosaminyltransferase (EC 2.4.1.227). Genes: murG (BBOH_0986, A0A086ZGF1)
  di-trans,octa-cis-undecaprenyl diphospho-N-acetyl-alpha-D-muramoyl-L-alanyl-D-glutamyl-meso-2,6-diaminopimeloyl-D-alanyl-D-alanine + UDP-N-acetyl-alpha-D-glucosamine = di-trans,octa-cis-undecaprenyl diphospho-[N-acetyl-alpha-D-glucosaminyl-(1->4)]-N-acetyl-alpha-D-muramoyl-L-alanyl-D-glutamyl-meso-2,6-diaminopimeloyl-D-alanyl-D-alanine + UDP + H(+) [RHEA:31227]
Member: lipid II isoglutaminyl synthase (glutamine-hydrolyzing) (EC 6.3.5.13); glutaminase (EC 3.5.1.2). Genes: gatD (BBOH_1407, A0A086ZF45)
  beta-D-GlcNAc-(1->4)-Mur2Ac(oyl-L-Ala-gamma-D-Glu-L-Lys-D-Ala-D-Ala)-di-trans,octa-cis-undecaprenyl diphosphate + L-glutamine + ATP + H2O = beta-D-GlcNAc-(1->4)-Mur2Ac(oyl-L-Ala-D-isoglutaminyl-L-Lys-D-Ala-D-Ala)-di-trans,octa-cis-undecaprenyl diphosphate + L-glutamate + ADP + phosphate + H(+) [RHEA:57928]
  L-glutamine + H2O = L-glutamate + NH4(+) [RHEA:15889]
Member: lipid II isoglutaminyl synthase (glutamine-hydrolyzing) (EC 6.3.5.13). Genes: murT (BBOH_1408, A0A086ZF46)
  beta-D-GlcNAc-(1->4)-Mur2Ac(oyl-L-Ala-gamma-D-Glu-L-Lys-D-Ala-D-Ala)-di-trans,octa-cis-undecaprenyl diphosphate + L-glutamine + ATP + H2O = beta-D-GlcNAc-(1->4)-Mur2Ac(oyl-L-Ala-D-isoglutaminyl-L-Lys-D-Ala-D-Ala)-di-trans,octa-cis-undecaprenyl diphosphate + L-glutamate + ADP + phosphate + H(+) [RHEA:57928]
  beta-D-GlcNAc-(1->4)-Mur2Ac(oyl-L-Ala-gamma-D-Glu-L-Lys-D-Ala-D-Ala)-di-trans,octa-cis-undecaprenyl diphosphate + ATP = beta-D-GlcNAc-(1->4)-Mur2Ac(oyl-L-Ala-gamma-D-O-P-Glu-L-Lys-D-Ala-D-Ala)-di-trans,octa-cis-undecaprenyl diphosphate + ADP [RHEA:59488]
  beta-D-GlcNAc-(1->4)-Mur2Ac(oyl-L-Ala-gamma-D-O-P-Glu-L-Lys-D-Ala-D-Ala)-di-trans,octa-cis-undecaprenyl diphosphate + NH4(+) = beta-D-GlcNAc-(1->4)-Mur2Ac(oyl-L-Ala-D-isoglutaminyl-L-Lys-D-Ala-D-Ala)-di-trans,octa-cis-undecaprenyl diphosphate + phosphate + H(+) [RHEA:57932]
Other members. Genes: BBOH_1019 (A0A086ZGB9), BBOH_0599 (A0A086ZGZ6)
